OB11G13800 targets
Oryza brachyantha, PlantRegMap

Method: promoter motif matches that lie in conserved elements or pass the FunTFBS conservation filter

Targets with a functional binding site (FunTFBS) (139):
OB05G29680, OB11G23210, OB01G54750, OB01G15070, OB03G27990, OB0151G10020, OB09G21390, OB12G26060, OB02G41100, OB11G19030, OB09G23820, OB07G23830, OB03G30330, OB05G35740, OB01G14360, OB10G21830, OB10G17280, OB04G14850, OB01G29280, OB11G21040, OB07G31210, OB03G11060, OB03G20260, OB02G36020, OB09G23790,
OB04G34970, OB03G33600, OB06G18230, OB11G10840, OB03G45000, OB05G33740, OB01G49850, OB04G36090, OB06G14850, OB05G18220, OB06G35920, OB02G30300, OB01G40400, OB04G25650, OB03G12660, OB06G27490, OB02G10960, OB02G34820, OB05G15270, TOP6A, OB03G29660, OB08G23580, OB10G10010, OB06G30990, OB09G25890,
OB03G27440, OB03G47670, OB10G20670, CYP-1, OB10G25270, OB06G35380, OB03G18480, OB10G24030, OB03G47680, OB08G25320, OB05G23010, OB06G29470, OB06G17220, OB02G30000, OB04G30030, OB10G17270, OB12G23200, OB11G11770, OB12G10440, OB03G24290, OB05G33670, OB02G15980, OB03G15940, OB11G13420, OB01G13640,
OB08G17660, OB08G24530, OB07G26850, OB07G17920, OB06G12310, OB10G12780, OB01G40780, OB07G14440, OB01G50650, OB05G30400, OB04G31700, OB09G14900, OB05G15740, OB04G15480, OB05G28830, OB07G32830, OB12G21210, OB12G11090, OB12G15460, OB03G23640, OB12G22570, OB02G12950, OB01G38140, OB11G16190, OB10G20170,
OB10G25640, OB07G12480, OB11G13220, OB01G24640, OB03G30790, OB04G30510, B16-1, OB08G15430, OB09G10830, OB11G24100, OB01G13630, OB02G41790, OB04G30010, OB04G36180, OB12G14650, OB01G10560, OB01G15580, OB01G47330, OB08G14010, OB02G41030, OB04G29990, OB12G26200, OB05G32920, OB03G44890, OB06G12300,
OB05G34060, OB06G20600, OB02G28050, OB05G18850, OB06G29880, OB01G44560, OB08G13710, OB06G16690, OB03G30080, OB05G31720, OB10G24870, OB09G24620, OB03G40990, OB03G28360

Targets with a motif in a conserved element (167):
EPlOBRG00000000194, EPlOBRG00000000450, EPlOBRG00000001756, OB0149G10010, OB01G11220, OB01G12660, OB01G13110, OB01G15000, OB01G15130, OB01G18970, OB01G21720, OB01G28730, OB01G32590, OB01G35780, OB01G37090, OB01G41160, OB01G41440, OB01G41610, OB01G46600, OB01G47060, OB01G47370, OB01G48060, OB01G49330, OB01G49720, OB01G51900,
OB02G11110, OB02G12670, OB02G12680, OB02G13750, OB02G15270, OB02G15620, OB02G15640, OB02G17870, OB02G18320, OB02G28220, OB02G28980, OB02G33480, OB02G35530, OB02G43220, OB02G43940, OB02G44820, OB02G44940, OB03G10130, OB03G11530, OB03G11700, OB03G13850, OB03G16770, OB03G17450, OB03G17460, OB03G17780,
OB03G21060, OB03G22670, OB03G24000, OB03G25640, OB03G34680, OB03G35720, OB03G38250, OB03G44350, OB03G45080, OB03G47760, OB03G48430, OB03G48440, OB03G48710, OB04G11410, OB04G15110, OB04G16600, OB04G18780, OB04G23680, OB04G23810, OB04G23820, OB04G23910, OB04G24120, OB04G24530, OB04G28580, OB04G30350,
OB04G30590, OB04G31580, OB04G31710, OB04G32340, OB04G34500, OB04G35660, OB05G10810, OB05G11080, OB05G12060, OB05G12980, OB05G13190, OB05G14670, OB05G16630, OB05G16760, OB05G22220, OB05G23940, OB05G23950, OB05G25050, OB05G25240, OB05G26090, OB05G28780, OB05G28800, OB05G28810, OB05G29610, OB05G29720,
OB05G30200, OB05G30580, OB05G34910, OB05G35630, OB06G10080, OB06G12210, OB06G16380, OB06G17710, OB06G22000, OB06G27920, OB06G30350, OB06G30530, OB06G33240, OB07G13970, OB07G14340, OB07G14530, OB07G15720, OB07G21750, OB07G23670, OB07G24130, OB07G24790, OB07G24960, OB07G26550, OB07G28720, OB07G30430,
OB07G31150, OB08G12170, OB08G13260, OB08G13900, OB08G14400, OB08G14630, OB08G17470, OB08G20790, OB08G21990, OB08G23010, OB08G24210, OB08G24980, OB08G25850, OB08G26680, OB08G27010, OB08G27370, OB08G27440, OB08G30910, OB09G11600, OB09G13600, OB09G20030, OB09G23800, OB09G25530, OB10G24610, OB10G24710,
OB10G25660, OB11G13000, OB11G13150, OB11G13640, OB11G13910, OB11G15380, OB11G16430, OB11G18500, OB12G10750, OB12G13750, OB12G14980, OB12G15520, OB12G20530, OB12G20580, OB12G23730, OB12G24190, OB12G24890
